One subsystem of EMBL GEMs Helicobacter typhlonius, a genome-scale metabolic model of Helicobacter typhlonius: 34 reactions and 21 genes.
The model file names no subsystems; reactions are grouped by the subsystem or pathway that their identifiers have in BiGG, VMH, KEGG or MetaCyc, so a group may be only a fragment of its pathway.

- H+ [extracellular space] + 2-Phosphoglycolate [extracellular space] ⇌ 2-Phosphoglycolate [cytosol] + H+ [cytosol]. 2 Phosphoglycolate transport inout via proton symport, no gene assigned.
- 5-Methylthio-D-ribose [extracellular space] + H+ [extracellular space] ⇌ 5-Methylthio-D-ribose [cytosol] + H+ [cytosol]. 5 Methylthio D ribose transport inout via proton symport, no gene assigned.
- L Arabinitol [extracellular space] ⇌ L Arabinitol [cytosol]. L arabinitol transport via passive diffusion, no gene assigned.
- L-Asparagine [extracellular space] + H+ [extracellular space] ⇌ L-Asparagine [cytosol] + H+ [cytosol]. L asparagine reversible transport via proton symport, encoded by WP_034325963.1.
- L-Aspartate [extracellular space] + H+ [extracellular space] ⇌ L-Aspartate [cytosol] + H+ [cytosol]. L aspartate reversible transport via proton symport, encoded by WP_034325963.1.
- ATP [cytosol] + Cadmium [cytosol] + H2O [cytosol] → ADP [cytosol] + H+ [cytosol] + Phosphate [cytosol] + Cadmium [extracellular space]. Cadmium transport out via ABC system (EC 3.6.3.46), encoded by BN2458_RS06795.
- ATP [cytosol] + H2O [cytosol] + Choline sulfate [extracellular space] → ADP [cytosol] + H+ [cytosol] + Phosphate [cytosol] + Choline sulfate [cytosol]. Choline sulfate transport in via ABC system, no gene assigned.
- CMP [extracellular space] + H+ [extracellular space] ⇌ CMP [cytosol] + H+ [cytosol]. CMP transport inout via proton symport, no gene assigned.
- ATP [cytosol] + Cu2+ [cytosol] + H2O [cytosol] → ADP [cytosol] + H+ [cytosol] + Phosphate [cytosol] + Cu2+ [extracellular space]. Copper export via ATPase (EC 3.6.3.4), encoded by BN2458_RS08560 or BN2458_RS08375.
- Cys-Gly [extracellular space] + H+ [extracellular space] → Cys-Gly [cytosol] + H+ [cytosol]. Cys Gly transport in via symport, no gene assigned.
- Dodecanoate (n-C12:0) [periplasm] + H+ [periplasm] → Dodecanoate (n-C12:0) [cytosol] + H+ [cytosol]. Dodecanoate transport via proton symport, no gene assigned.
- ATP [cytosol] + H2O [cytosol] + Fe2+ [extracellular space] → ADP [cytosol] + Fe2+ [cytosol] + H+ [cytosol] + Phosphate [cytosol]. Iron (II) transport via ABC system, encoded by feoB.
- Phosphoenolpyruvate [cytosol] + D-Fructose [extracellular space] → D-Fructose 1-phosphate [cytosol] + Pyruvate [cytosol]. D-fructose transport via PEP:Pyr PTS, no gene assigned.
- ATP [cytosol] + H2O [cytosol] + L-Glutamine [extracellular space] → ADP [cytosol] + L-Glutamine [cytosol] + H+ [cytosol] + Phosphate [cytosol]. L-glutamine transport via ABC system (EC 3.6.3.21), encoded by BN2458_RS01970 and BN2458_RS03410 and BN2458_RS03405 and BN2458_RS03400.
- ATP [cytosol] + H2O [cytosol] + L-Glutamate [extracellular space] → ADP [cytosol] + L-Glutamate [cytosol] + H+ [cytosol] + Phosphate [cytosol]. L-glutamate transport via ABC system (EC 3.6.3.21), encoded by BN2458_RS04270 and BN2458_RS04275.
- L-Glutamate [extracellular space] + H+ [extracellular space] ⇌ L-Glutamate [cytosol] + H+ [cytosol]. L glutamate transport via proton symport  reversible, encoded by WP_082628725.1.
- H+ [periplasm] + Hexadecanoate (n-C16:0) [periplasm] → H+ [cytosol] + Hexadecanoate (n-C16:0) [cytosol]. Hexadecanoate transport via proton symport, encoded by BN2458_RS05065.
- H+ [extracellular space] + L-Isoleucine [extracellular space] ⇌ H+ [cytosol] + L-Isoleucine [cytosol]. L isoleucine reversible transport via proton symport, encoded by BN2458_RS08300 and BN2458_RS08295.
- H+ [extracellular space] + L-Leucine [extracellular space] ⇌ H+ [cytosol] + L-Leucine [cytosol]. L leucine reversible transport via proton symport, encoded by BN2458_RS08300 and BN2458_RS08295.
- L-Lactate [cytosol] + Sodium [cytosol] + 2 H+ [extracellular space] + L-Malate [extracellular space] → 2 H+ [cytosol] + L-Malate [cytosol] + L-Lactate [extracellular space] + Sodium [extracellular space]. Malate HNa lactate antiporter, encoded by BN2458_RS07040.
- H+ [extracellular space] + L-Malate [extracellular space] ⇌ H+ [cytosol] + L-Malate [cytosol]. L malate reversible transport via proton symport, encoded by WP_034325963.1.
- L-Malate [extracellular space] + Sodium [extracellular space] → L-Malate [periplasm] + Sodium [periplasm]. Na+/malate symporter, no gene assigned.
- H+ [extracellular space] + D-Mannose 1-phosphate [extracellular space] ⇌ H+ [cytosol] + D-Mannose 1-phosphate [cytosol]. MAN1P transport inout via proton symport, no gene assigned.
- ATP [cytosol] + H2O [cytosol] + L-Methionine [extracellular space] → ADP [cytosol] + H+ [cytosol] + L-Methionine [cytosol] + Phosphate [cytosol]. L-methionine transport via ABC system, encoded by BN2458_RS08675 and BN2458_RS08685 and BN2458_RS09375.
- ATP [cytosol] + H2O [cytosol] + Nickel [extracellular space] → ADP [cytosol] + H+ [cytosol] + Nickel [cytosol] + Phosphate [cytosol]. Nickel transport via ABC system (EC 3.6.3.24), no gene assigned.
- H+ [periplasm] + Octadecanoate (n-C18:0) [periplasm] → H+ [cytosol] + Octadecanoate (n-C18:0) [cytosol]. Octadecanoate transport via proton symport, no gene assigned.
- H+ [periplasm] + Octadecenoate (n-C18:1) [periplasm] → H+ [cytosol] + Octadecenoate (n-C18:1) [cytosol]. Octadecenoate transport via proton symport, no gene assigned.
- 3 Sodium [extracellular space] + Phosphate [extracellular space] → 3 Sodium [cytosol] + Phosphate [cytosol]. Phosphate transport in/out via three Na+ symporter, encoded by BN2458_RS01775.
- H+ [extracellular space] + L-Serine [extracellular space] ⇌ H+ [cytosol] + L-Serine [cytosol]. L serine reversible transport via proton symport, encoded by BN2458_RS09535.
- Sulfur [extracellular space] ⇌ Sulfur [cytosol]. Sulfur diffusion, spontaneous (no gene).
- H+ [extracellular space] + Thymidine [extracellular space] → H+ [cytosol] + Thymidine [cytosol]. Thymidine transport in via proton symport, no gene assigned.
- H+ [periplasm] + Tetradecanoate (n-C14:0) [periplasm] → H+ [cytosol] + Tetradecanoate (n-C14:0) [cytosol]. Tetradecanoate transport via proton symport, no gene assigned.
- H+ [extracellular space] + L-Valine [extracellular space] ⇌ H+ [cytosol] + L-Valine [cytosol]. L valine reversible transport via proton symport, encoded by BN2458_RS08300 and BN2458_RS08295.
- ATP [cytosol] + H2O [cytosol] + Zinc [extracellular space] → ADP [cytosol] + H+ [cytosol] + Phosphate [cytosol] + Zinc [cytosol]. Zinc transport via ABC system (EC 3.6.3.5), no gene assigned.

Genes: WP_034325963.1, BN2458_RS06795, BN2458_RS08560, BN2458_RS08375, feoB, BN2458_RS01970, BN2458_RS03410, BN2458_RS03405, BN2458_RS03400, BN2458_RS04270, BN2458_RS04275, WP_082628725.1, BN2458_RS05065, BN2458_RS08300, BN2458_RS08295, BN2458_RS07040, BN2458_RS08675, BN2458_RS08685, BN2458_RS09375, BN2458_RS01775, BN2458_RS09535

Subsystem: Transport